Organism: Brevibacillus fluminis. Proteins placed by automatic annotation (unreviewed entries).

Sub-pathway: L-glutamate 5-semialdehyde from L-glutamate
Step 1 of 2: glutamate 5-kinase (EC 2.7.2.11). Genes: proB (EDM56_18060, A0A3M8DEZ9)
  L-glutamate + ATP = L-glutamyl 5-phosphate + ADP [RHEA:14877]
Step 2 of 2: glutamate-5-semialdehyde dehydrogenase (EC 1.2.1.41). Genes: proA (EDM56_18065, A0A3M8DD07)
  L-glutamate 5-semialdehyde + phosphate + NADP(+) = L-glutamyl 5-phosphate + NADPH + H(+) [RHEA:19541]

Sub-pathway: L-glutamate 5-semialdehyde from L-ornithine
Step 1 of 1: ornithine aminotransferase (EC 2.6.1.13). Genes: rocD (EDM56_12295, A0A3M8DSH9)
  a 2-oxocarboxylate + L-ornithine = L-glutamate 5-semialdehyde + an L-alpha-amino acid [RHEA:13877]

Sub-pathway: L-proline from L-glutamate 5-semialdehyde
Step 1 of 1: pyrroline-5-carboxylate reductase (EC 1.5.1.2). Genes: proC (EDM56_23705, A0A3M8D2M8), proC (EDM56_18070, A0A3M8DFD1)
  L-proline + NADP(+) = (S)-1-pyrroline-5-carboxylate + NADPH + 2 H(+) [RHEA:14109]
  L-proline + NAD(+) = (S)-1-pyrroline-5-carboxylate + NADH + 2 H(+) [RHEA:14105]

Pathway: L-proline biosynthesis (amino-acid biosynthesis) in Brevibacillus fluminis.
